Lipid IV(A) biosynthesis in Massilia yuzhufengensis

Class: Glycolipid biosynthesis. Proteins placed by automatic annotation (unreviewed entries).

Sub-pathway: lipid IV(A) from (3R)-3-hydroxytetradecanoyl-[acyl-carrier-protein] and UDP-N-acetyl-alpha-D-glucosamine
Step 1 of 6: acyl-[acyl-carrier-protein]--UDP-N-acetylglucosamine O-acyltransferase (EC 2.3.1.129). Genes: lpxA (SAMN05216204_10692, A0A1I1JBR7)
  a (3R)-hydroxyacyl-[ACP] + UDP-N-acetyl-alpha-D-glucosamine = a UDP-3-O-[(3R)-3-hydroxyacyl]-N-acetyl-alpha-D-glucosamine + holo-[ACP] [RHEA:67812]
Step 2 of 6: UDP-3-O-acyl-N-acetylglucosamine deacetylase (EC 3.5.1.108). Genes: lpxC (SAMN05216204_13048, A0A1I1TUX7)
  a UDP-3-O-[(3R)-3-hydroxyacyl]-N-acetyl-alpha-D-glucosamine + H2O = a UDP-3-O-[(3R)-3-hydroxyacyl]-alpha-D-glucosamine + acetate [RHEA:67816]
Step 4 of 6: UDP-2,3-diacylglucosamine diphosphatase (EC 3.6.1.54). Genes: lpxH (SAMN05216204_10246, A0A1I1EB92)
  UDP-2-N,3-O-bis[(3R)-3-hydroxytetradecanoyl]-alpha-D-glucosamine + H2O = 2-N,3-O-bis[(3R)-3-hydroxytetradecanoyl]-alpha-D-glucosaminyl 1-phosphate + UMP + 2 H(+) [RHEA:25213]
Step 6 of 6: tetraacyldisaccharide 4'-kinase (EC 2.7.1.130). Genes: lpxK (SAMN05216204_11522, A0A1I1P6J8)
  a lipid A disaccharide + ATP = a lipid IVA + ADP + H(+) [RHEA:67840]
